Organism: Physcomitrium patens
Source: MapMan bin assignment (PLAZA 5.0)

T3-class gamma-glutamyl transpeptidase (2):
- LOC112282076 (glutathione hydrolase 2)
- Pp3s32_30

MapMan bin: Protein homeostasis > proteolysis > threonine-type peptidase activities
Identifier: 19.4.4
Parent bin: Protein homeostasis > proteolysis
Child terms with annotated genes: Protein homeostasis > proteolysis > threonine-type peptidase activities > T3-class gamma-glutamyl transpeptidase (GGT) (2)
